Organism: Yersinia pseudotuberculosis IP 32953. Proteins placed by automatic annotation (unreviewed entries).

Sub-pathway: D-alanine from L-alanine
Step 1 of 1: alanine racemase (EC 5.1.1.1). Genes: alr (YPTB0376, A0A566)
  L-alanine = D-alanine [RHEA:20249]

Pathway: D-alanine biosynthesis (amino-acid biosynthesis) in Yersinia pseudotuberculosis IP 32953.
